# Pentose phosphate pathway - Leptospirillum ferrooxidans
KEGG pathway lfc00030
Organism: Leptospirillum ferrooxidans (Prokaryotes > Bacteria > Nitrospirota > Leptospirillum)
Derived from the reference map by orthology, which does not show that the pathway is active here.
Class: Metabolism > Carbohydrate metabolism

[Pentose phosphate pathway (Pentose phosphate cycle) (module M00004, complete in this genome)]
Step 1: beta-D-Glucose 6-phosphate => D-Glucono-1,5-lactone 6-phosphate. beta-D-Glucose 6-phosphate + NADP+ <=> D-Glucono-1,5-lactone 6-phosphate + NADPH + H+ (R02736, EC 1.1.1.363, 1.1.1.49). Catalysed by glucose-6-phosphate 1-dehydrogenase: LFE_0837, LFE_1814. Alternatively: beta-D-Glucose 6-phosphate + NAD+ <=> D-Glucono-1,5-lactone 6-phosphate + NADH + H+ (R10907, EC 1.1.1.363). Catalysed by glucose-6-phosphate 1-dehydrogenase: LFE_0837, LFE_1814.
Step 2: D-Glucono-1,5-lactone 6-phosphate => 6-Phospho-D-gluconate. D-Glucono-1,5-lactone 6-phosphate + H2O <=> 6-Phospho-D-gluconate (R02035, EC 3.1.1.31). Catalysed by 6-phosphogluconolactonase: LFE_0835.
Step 3: 6-Phospho-D-gluconate => D-Ribulose 5-phosphate. 6-Phospho-D-gluconate + NADP+ <=> D-Ribulose 5-phosphate + CO2 + NADPH + H+ (R01528, EC 1.1.1.44). Catalysed by 6-phosphogluconate dehydrogenase: LFE_1815. Alternatively: 6-Phospho-D-gluconate + NAD+ <=> D-Ribulose 5-phosphate + CO2 + NADH + H+ (R10221, EC 1.1.1.343). Catalysed by 6-phosphogluconate dehydrogenase: LFE_1815.
Step 4: D-Ribulose 5-phosphate <=> D-Xylulose 5-phosphate (R01529, EC 5.1.3.1). Catalysed by ribulose-phosphate 3-epimerase: LFE_2169.
Step 5: From the product of step 3: D-Ribulose 5-phosphate <=> D-Ribose 5-phosphate. D-Ribose 5-phosphate <=> D-Ribulose 5-phosphate (R01056, EC 5.3.1.6). Catalysed by ribose 5-phosphate isomerase B: LFE_2134.
Step 6: D-Ribose 5-phosphate + D-Xylulose 5-phosphate <=> Sedoheptulose 7-phosphate + D-Glyceraldehyde 3-phosphate. Sedoheptulose 7-phosphate + D-Glyceraldehyde 3-phosphate <=> D-Ribose 5-phosphate + D-Xylulose 5-phosphate (R01641, EC 2.2.1.1). Catalysed by transketolase: LFE_0836.
Step 7: Sedoheptulose 7-phosphate + D-Glyceraldehyde 3-phosphate <=> D-Erythrose 4-phosphate + D-Fructose 6-phosphate (R08575, EC 2.2.1.2). Catalysed by transaldolase: LFE_1771.
Step 8: D-Erythrose 4-phosphate + D-Xylulose 5-phosphate <=> D-Fructose 6-phosphate + D-Glyceraldehyde 3-phosphate. D-Fructose 6-phosphate + D-Glyceraldehyde 3-phosphate <=> D-Erythrose 4-phosphate + D-Xylulose 5-phosphate (R01067, EC 2.2.1.1). Catalysed by transketolase: LFE_0836.
Step 9: D-Fructose 6-phosphate <=> alpha-D-Glucose 6-phosphate. alpha-D-Glucose 6-phosphate <=> D-Fructose 6-phosphate (R13199, EC 5.3.1.9). Catalysed by glucose-6-phosphate isomerase: LFE_0175.
Step 10: alpha-D-Glucose 6-phosphate <=> beta-D-Glucose 6-phosphate (R02739, EC 5.3.1.9). Catalysed by glucose-6-phosphate isomerase: LFE_0175.

[Further reactions]
  D-Fructose 1,6-bisphosphate <=> D-Glyceraldehyde 3-phosphate. D-Fructose 1,6-bisphosphate <=> Glycerone phosphate + D-Glyceraldehyde 3-phosphate (R01068, EC 4.1.2.13). Catalysed by fructose-bisphosphate aldolase, class II: LFE_2207; fructose-bisphosphate aldolase / 6-deoxy-5-ketofructose 1-phosphate synthase: LFE_2179.
  D-Ribose 5-phosphate <=> 5-Phospho-alpha-D-ribose 1-diphosphate. ATP + D-Ribose 5-phosphate <=> AMP + 5-Phospho-alpha-D-ribose 1-diphosphate (R01049, EC 2.7.6.1). Catalysed by ribose-phosphate pyrophosphokinase: LFE_0848.
  D-Xylulose 5-phosphate => D-Glyceraldehyde 3-phosphate. D-Xylulose 5-phosphate + Orthophosphate <=> Acetyl phosphate + D-Glyceraldehyde 3-phosphate + H2O (R01621, EC 4.1.2.9). Catalysed by xylulose-5-phosphate/fructose-6-phosphate phosphoketolase: LFE_1772.
  D-Fructose 1,6-bisphosphate => D-Fructose 6-phosphate. D-Fructose 1,6-bisphosphate + H2O <=> D-Fructose 6-phosphate + Orthophosphate (R00762, EC 3.1.3.11). Catalysed by fructose-1,6-bisphosphatase I: LFE_2043.
  alpha-D-Glucose 6-phosphate <=> beta-D-Fructose 6-phosphate (R02740, EC 5.3.1.9). Catalysed by glucose-6-phosphate isomerase: LFE_0175.
  D-Glycerate => 2-Phospho-D-glycerate. D-Glycerate + ATP <=> 2-Phospho-D-glycerate + ADP (R08572, EC 2.7.1.165). Catalysed by glycerate 2-kinase: LFE_0705.
  alpha-D-Ribose 1-phosphate <=> D-Ribose 5-phosphate (R01057, EC 5.4.2.2). Catalysed by phosphoglucomutase: LFE_1817; phosphomannomutase / phosphoglucomutase: LFE_1649.

[Modules complete in this genome]
  Pentose phosphate pathway (Pentose phosphate cycle) (M00004)
  PRPP biosynthesis, ribose-5P => PRPP (M00005)
  Pentose phosphate pathway, oxidative phase, glucose-6P => ribulose-5P (M00006)
  Pentose phosphate pathway, non-oxidative phase, fructose-6P => ribose-5P (M00007)
